EIF5A hypusination in Melampsora larici-populina 98AG31

Class: Protein modification. Proteins placed by automatic annotation (unreviewed entries).

Member: deoxyhypusine monooxygenase (EC 1.14.99.29). Genes: LIA1 (MELLADRAFT_50851, F4S8Y8)
  [eIF5A protein]-deoxyhypusine + AH2 + O2 = [eIF5A protein]-hypusine + A + H2O [RHEA:14101]
